5-phospho-alpha-D-ribose 1-diphosphate biosynthesis in Neodrepanis coruscans

Class: Metabolic intermediate biosynthesis. Proteins placed by automatic annotation (unreviewed entries).

Other members. Genes: Prps1 (NEOCOR_R07842, A0A7L2RF72)
